Hydrogen sulfide biosynthesis in Proteus myxofaciens ATCC 19692

Class: Sulfur metabolism. Proteins placed by automatic annotation (unreviewed entries).

Sub-pathway: sulfite from sulfate
Step 1 of 3: sulfate adenylyltransferase (EC 2.7.7.4). Genes: cysN (M983_1065, A0A198GB15), cysD (M983_1066, A0A198GBZ9)
  sulfate + ATP + H(+) = adenosine 5'-phosphosulfate + diphosphate [RHEA:18133]
Step 2 of 3: adenylyl-sulfate kinase (EC 2.7.1.25). Genes: cysC (M983_1064, A0A198GEG3)
  adenosine 5'-phosphosulfate + ATP = 3'-phosphoadenylyl sulfate + ADP + H(+) [RHEA:24152]
Step 3 of 3: phosphoadenylyl-sulfate reductase (thioredoxin) (EC 1.8.4.8). Genes: cysH (M983_1068, A0A198GCI2)
  [thioredoxin]-disulfide + sulfite + adenosine 3',5'-bisphosphate + 2 H(+) = [thioredoxin]-dithiol + 3'-phosphoadenylyl sulfate [RHEA:11724]

Sub-pathway: hydrogen sulfide from sulfite (NADPH route)
Step 1 of 1: assimilatory sulfite reductase (NADPH) (EC 1.8.1.2). Genes: cysJ (M983_1070, A0A198GB20), cysI (M983_1069, A0A198GEG8)
  hydrogen sulfide + 3 NADP(+) + 3 H2O = sulfite + 3 NADPH + 4 H(+) [RHEA:13801]
